1,2-propanediol degradation in Acetomicrobium mobile DSM 13181

Class: Polyol metabolism. Proteins placed by automatic annotation (unreviewed entries).

Member: phosphate propanoyltransferase (EC 2.3.1.222). Genes: Anamo_0121 (I4BU36)
  propanoyl-CoA + phosphate = propanoyl phosphate + CoA [RHEA:28046]
